AGORA2 Paeniclostridium sordellii SSCC33587: Respiration
Organism: Paeniclostridium sordellii SSCC33587
6 reactions and 9 genes.
Reactions are grouped by the subsystem they have in other AGORA2 strains.

1. ATP synthase (four protons for one ATP), EC 3.6.3.14
   ADP [cytoplasm] + 4 H+ [extracellular] + phosphate [cytoplasm] → ATP [cytoplasm] + H2O [cytoplasm] + 3 H+ [cytoplasm]
   Genes: Paeniclostridium_sordellii_SSCC33587__.RAST.CDS.3417 and unknown gene and Paeniclostridium_sordellii_SSCC33587__.RAST.CDS.3425 and unknown gene and Paeniclostridium_sordellii_SSCC33587__.RAST.CDS.3423 and Paeniclostridium_sordellii_SSCC33587__.RAST.CDS.3421 and unknown gene and Paeniclostridium_sordellii_SSCC33587__.RAST.CDS.3424 and Paeniclostridium_sordellii_SSCC33587__.RAST.CDS.3422
   MetaNetX MNXR81785

2. cytochrome oxidase bd (ubiquinol-8: 2 protons), EC 1.10.3.14
   2 H+ [cytoplasm] + 0.5 O2 [cytoplasm] + Ubiquinol-8 [cytoplasm] → H2O [cytoplasm] + 2 H+ [extracellular] + Ubiquinone-8 [cytoplasm]
   Genes: unknown genes and Paeniclostridium_sordellii_SSCC33587__.RAST.CDS.1559 and unknown genes
   MetaNetX MNXR55178

3. hydrogen:ferredoxin oxidoreductase, EC 1.12.7.2
   Reduced ferredoxin → Oxidized ferredoxin + Hydrogen  (cytoplasm)

4. NADH dehydrogenase (menaquinone-8 & 0 protons), EC 1.6.5.3
   H+ + Menaquinone 8 + NADH → Menaquinol 8 + NAD+  (cytoplasm)
   Genes: Paeniclostridium_sordellii_SSCC33587__.RAST.CDS.169 or Paeniclostridium_sordellii_SSCC33587__.RAST.CDS.1844
   MetaNetX MNXR83428

5. NADH dehydrogenase (ubiquinone-8 ), EC 1.6.5.3
   H+ + NADH + Ubiquinone-8 → NAD+ + Ubiquinol-8  (cytoplasm)
   Genes: Paeniclostridium_sordellii_SSCC33587__.RAST.CDS.1844 or Paeniclostridium_sordellii_SSCC33587__.RAST.CDS.169
   MetaNetX MNXR83430

6. NADH dehydrogenase (demethylmenaquinone-8 & 0 protons), EC 1.6.5.3
   2-Demethylmenaquinone 8 + H+ + NADH → 2-Demethylmenaquinol 8 + NAD+  (cytoplasm)
   Genes: Paeniclostridium_sordellii_SSCC33587__.RAST.CDS.1844 or Paeniclostridium_sordellii_SSCC33587__.RAST.CDS.169
   MetaNetX MNXR26765